Sesquiterpenoid and triterpenoid biosynthesis - Halosimplex rubrum
KEGG pathway hrr00909
Organism: Halosimplex rubrum (Prokaryotes > Archaea > Methanobacteriota > Halosimplex)
The steps and any description are KEGG's general ones. This genome's genes are matched to them by orthology.
Class: Metabolism > Metabolism of terpenoids and polyketides

Sesquiterpenoids (C15 terpenoids) are a group of terpenoids consisting of three isoprene units. They are derive from farnesyl diphosphate (FPP) and can be cyclized to produce various skeletal structures. Sesquiterpenoid biosynthesis begins with the loss of diphosphate from FPP under the action of sesquiterpene synthesis enzymes, generating an allylic cation that is highly susceptible to intramolecular attacks. Cyclization of the farnesyl cation may take place onto either of the remaining double bonds with the result that 6-, 10-, or 11-membered rings may be formed. Many sesquiterpenoids have been isolated from plants, fungi, marine organisms, and Streptomyces species. This map shows a few examples of acyclic and cyclic sesquiterpenoids.

## Reactions
* trans,trans-Farnesyl diphosphate => Presqualene diphosphate. 2 trans,trans-Farnesyl diphosphate <=> Diphosphate + Presqualene diphosphate (R00702, EC 2.5.1.21). Catalysed by farnesyl-diphosphate farnesyltransferase: HZS55_18095.
* Presqualene diphosphate => Squalene. Presqualene diphosphate + NADPH + H+ <=> Diphosphate + Squalene + NADP+ (R02872, EC 2.5.1.21). Catalysed by farnesyl-diphosphate farnesyltransferase: HZS55_18095.
